Organism: Neomonachus schauinslandi. Proteins placed by automatic annotation (unreviewed entries).

Sub-pathway: AMP from IMP
Step 1 of 2: adenylosuccinate synthase (EC 6.3.4.4). Genes: ADSSL1 (A0A2Y9GBB7), ADSS (A0A2Y9GGT9), ADSS2 (A0A2Y9GLV9)
  IMP + L-aspartate + GTP = N(6)-(1,2-dicarboxyethyl)-AMP + GDP + phosphate + 2 H(+) [RHEA:15753]
Step 2 of 2: adenylosuccinate lyase (EC 4.3.2.2). Genes: ADSL (A0A2Y9H1T7)
  N(6)-(1,2-dicarboxyethyl)-AMP = fumarate + AMP [RHEA:16853]
  (2S)-2-[5-amino-1-(5-phospho-beta-D-ribosyl)imidazole-4-carboxamido]succinate = 5-amino-1-(5-phospho-beta-D-ribosyl)imidazole-4-carboxamide + fumarate [RHEA:23920]

Pathway: AMP biosynthesis via de novo pathway (purine metabolism) in Neomonachus schauinslandi.
